Organism: Mus musculus
Source: Rat Genome Database disease ontology annotations
Evidence codes: ISO sequence orthology

Genes annotated directly (1):
- Gm25547 (predicted gene, 25547): ISO from ClinVar; ISO from OMIM

Disease: retinitis pigmentosa 106
A retinitis pigmentosa that is charaterized by onset of night blindness and/or loss of peripheral vision in adolescence and that has material basis in heterozygous mutation in the RNU6-9 gene on chromosome 19p13.
Identifier: DOID:0051097
Parent terms: is a autosomal dominant disease; is a retinitis pigmentosa
